7,8-dihydroneopterin triphosphate biosynthesis in Burkholderia reimsis

Class: Cofactor biosynthesis. Proteins placed by automatic annotation (unreviewed entries).

Sub-pathway: 7,8-dihydroneopterin triphosphate from GTP
Step 1 of 1: GTP cyclohydrolase I (EC 3.5.4.16). Genes: folE2 (DPV79_37340, A0A365QIF5), folE2 (DPV79_13055, A0A365QWT6), folE (DPV79_03345, A0A365R192)
  GTP + H2O = 7,8-dihydroneopterin 3'-triphosphate + formate + H(+) [RHEA:17473]
